Organism: Marchantia polymorpha
Source: MapMan bin assignment (MapMan store resource 538)

Phosphoglycolate phosphatase (3):
mapoly0002s0251, mapoly0002s0250, mapoly0061s0103

Glycolate oxidase (1):
mapoly0029s0125

Aminotransferase activities (3):
mapoly0041s0090, mapoly0066s0091, mapoly0001s0436

Glycine decarboxylase complex (4):
mapoly0006s0049, mapoly0129s0024, mapoly0047s0028, mapoly0068s0042

Serine hydroxymethyltransferase (4):
mapoly0011s0165, mapoly0015s0052, mapoly0015s0122, mapoly0096s0018

Hydroxypyruvate reductase activities (2):
mapoly0001s0306, mapoly0015s0044

Glycerate kinase (1):
mapoly0010s0209

Glycerate:glycolate transporter (1):
mapoly0008s0007

MapMan bin: Photosynthesis > photorespiration
Identifier: 1.3
Parent bin: Photosynthesis
Child terms with annotated genes: Photosynthesis > photorespiration > phosphoglycolate phosphatase (3); Photosynthesis > photorespiration > glycolate oxidase (1); Photosynthesis > photorespiration > aminotransferase activities (3); Photosynthesis > photorespiration > glycine decarboxylase complex (4); Photosynthesis > photorespiration > serine hydroxymethyltransferase (SHM) (4); Photosynthesis > photorespiration > hydroxypyruvate reductase activities (2); Photosynthesis > photorespiration > glycerate kinase (1); Photosynthesis > photorespiration > glycerate:glycolate transporter (1)
